One subsystem of Gut microbiome atlas model msp_1485, a genome-scale metabolic model of unclassified Christensenellaceae-Catabacteriaceae (metagenomic species pangenome msp_1485): 3 reactions.
The model file names no subsystems; reactions are grouped by the subsystem or pathway that their identifiers have in BiGG, VMH, KEGG or MetaCyc, so a group may be only a fragment of its pathway.

1. beta-D-Galactosyl-1,4-beta-D-glucosylceramide galactohydrolase, EC 3.2.1.23
   H2O + LacCer → beta D-Galactose + Glucocerebroside  (cytosol)

2. beta-D-Galactosyl-1,4-beta-D-glucosylceramide galactohydrolase, EC 3.2.1.23
   H2O + LacCer → Galactose + Glucocerebroside  (cytosol)

3. Digalactosylceramide galactohydrolase, EC 3.2.1.22
   H2O + Digalactosylceramide → Galactose + Cerebroside  (cytosol)

Subsystem: Sphingolipid metabolism